# Ascorbate and aldarate metabolism - Tenacibaculum ovolyticum
KEGG pathway tov00053
Organism: Tenacibaculum ovolyticum (Prokaryotes > Bacteria > Bacteroidota > Tenacibaculum)
The steps and any description are KEGG's general ones. This genome's genes are matched to them by orthology.
Class: Metabolism > Carbohydrate metabolism

## Reactions
  UDP-glucose => UDP-glucuronate. UDP-glucose + H2O + 2 NAD+ <=> UDP-glucuronate + 2 NADH + 2 H+ (R00286, EC 1.1.1.22). Catalysed by UDPglucose 6-dehydrogenase: PG911_16300.
  D-Glucuronolactone <=> D-Glucarate. D-Glucuronolactone + NAD+ + 2 H2O <=> D-Glucarate + NADH + H+ (R02957, EC 1.2.1.3). Catalysed by aldehyde dehydrogenase (NAD+): PG911_02950.
  2,5-Dioxopentanoate <=> 2-Oxoglutarate. 2,5-Dioxopentanoate + NADP+ + H2O <=> 2-Oxoglutarate + NADPH + H+ (R00264, EC 1.2.1.26, 1.2.1.3). Catalysed by aldehyde dehydrogenase (NAD+): PG911_02950; 2,5-dioxopentanoate dehydrogenase: PG911_15860.
